Organism: Hymenobacter taeanensis. Proteins placed by automatic annotation (unreviewed entries).

Other members. Genes: HMJ29_12730 (A0A6M6BI97)

Pathway: purine nucleoside salvage (purine metabolism) in Hymenobacter taeanensis.
